LPS core biosynthesis in Mucilaginibacter paludis DSM 18603

Class: Bacterial outer membrane biogenesis. Proteins placed by automatic annotation (unreviewed entries).

Member: lipid IVA 3-deoxy-D-manno-octulosonic acid transferase (EC 2.4.99.12). Genes: Mucpa_1234 (H1YGL2)
  lipid IVA (E. coli) + CMP-3-deoxy-beta-D-manno-octulosonate = alpha-Kdo-(2->6)-lipid IVA (E. coli) + CMP + H(+) [RHEA:28066]
